A KEGG organism pathway
Organism: Candidatus Velamenicoccus archaeovorus (Prokaryotes > Bacteria > Omnitrophota > Velamenicoccus)
Projected from a reference pathway through KEGG orthologs, so not all of it need apply to this organism.
Only part of this genome's gene assignments is listed here.

Reactions:
Penicillin => Penicilloic acid. Penicillin + H2O <=> Penicilloic acid (R06363, EC 3.5.2.6). Catalysed by beta-lactamase class A: BU251_06560.

The pathway described above: Penicillin and cephalosporin biosynthesis - Candidatus Velamenicoccus archaeovorus
KEGG pathway vai00311
Class: Metabolism > Biosynthesis of other secondary metabolites

Penicillins (Penams) and cephalosporins (cephems) are beta-lactam antibiotics containing 6-aminopenicillanate (6-APA) and 7-aminocephalosporanate (7-ACA) nuclei, respectively. 6-APA and 7-ACA are key intermediates for a variety of semisynthetic penicillin and cephalosporin derivatives. Penicillins are produced only by fungi, while cephalosporins (including cephamycins) are produced by fungi and bacteria. Both antibiotics are synthesized from L-2-aminoadipate, L-cysteine and L-valine through a common pathway. It starts with the condensation of these three amino acids by the non-ribosomal peptide synthetase to form the tripeptide delta-(L-2-aminoadipyl)-L-cysteinyl-D-valine (ACV). The linear ACV tripeptide is then converted to bicyclic isopenicillin N by isopenicillin N synthase, in which the beta-lactam ring is formed. Isopenicillin N is the branch point of penicillin and cephalosporin pathways.
